Organism: Entomomonas moraniae. Proteins placed by automatic annotation (unreviewed entries).

Member: pyridoxal 5'-phosphate synthase (glutamine hydrolyzing) (EC 4.3.3.6). Genes: pdxS (DM558_11940, A0A3S9XG97)
  aldehydo-D-ribose 5-phosphate + D-glyceraldehyde 3-phosphate + L-glutamine = pyridoxal 5'-phosphate + L-glutamate + phosphate + 3 H2O + H(+) [RHEA:31507]
Member: pyridoxal 5'-phosphate synthase (glutamine hydrolyzing) (EC 4.3.3.6); glutaminase (EC 3.5.1.2). Genes: pdxT (DM558_11935, A0A3S9XG74)
  aldehydo-D-ribose 5-phosphate + D-glyceraldehyde 3-phosphate + L-glutamine = pyridoxal 5'-phosphate + L-glutamate + phosphate + 3 H2O + H(+) [RHEA:31507]
  L-glutamine + H2O = L-glutamate + NH4(+) [RHEA:15889]

Pathway: pyridoxal 5'-phosphate biosynthesis (cofactor biosynthesis) in Entomomonas moraniae.
